A KEGG organism pathway
Organism: Mycolicibacterium chubuense (Prokaryotes > Bacteria > Actinomycetota > Mycolicibacterium)
The steps and any description are KEGG's general ones. This genome's genes are matched to them by orthology.

Reaction sequence 1:
1. 3-Phospho-D-glycerate => 3-Phosphonooxypyruvate. 3-Phospho-D-glycerate + NAD+ <=> 3-Phosphonooxypyruvate + NADH + H+ (R01513, EC 1.1.1.95). Catalysed by D-3-phosphoglycerate dehydrogenase / 2-oxoglutarate reductase: Mycch_1844.
2. 3-Phosphonooxypyruvate => O-Phospho-L-serine. O-Phospho-L-serine + 2-Oxoglutarate <=> 3-Phosphonooxypyruvate + L-Glutamate (R04173, EC 2.6.1.52). Catalysed by phosphoserine aminotransferase: Mycch_4408.
3. O-Phospho-L-serine => L-Serine. O-Phospho-L-serine + H2O <=> L-Serine + Orthophosphate (R00582, EC 3.1.3.3). Catalysed by phosphoserine phosphatase: Mycch_1801.

Reaction sequence 2:
1. 5-Amino-6-(1-D-ribitylamino)uracil => 5-Amino-5-(4-hydroxybenzyl)-6-(D-ribitylimino)-5,6-dihydrouracil. 5-Amino-6-(1-D-ribitylamino)uracil + L-Tyrosine + S-Adenosyl-L-methionine <=> 5-Amino-5-(4-hydroxybenzyl)-6-(D-ribitylimino)-5,6-dihydrouracil + Iminoglycine + L-Methionine + 5'-Deoxyadenosine (R12161, EC 2.5.1.147). Catalysed by FO synthase: Mycch_3937.
2. 5-Amino-5-(4-hydroxybenzyl)-6-(D-ribitylimino)-5,6-dihydrouracil => 7,8-Didemethyl-8-hydroxy-5-deazariboflavin. 5-Amino-5-(4-hydroxybenzyl)-6-(D-ribitylimino)-5,6-dihydrouracil + S-Adenosyl-L-methionine <=> 7,8-Didemethyl-8-hydroxy-5-deazariboflavin + Ammonia + L-Methionine + 5'-Deoxyadenosine (R12162, EC 4.3.1.32). Catalysed by FO synthase: Mycch_3937.
3. New starting compound: (2S)-2-Phospholactate => (2S)-Lactyl-2-diphospho-5'-guanosine. (2S)-2-Phospholactate + GTP <=> (2S)-Lactyl-2-diphospho-5'-guanosine + Diphosphate (R09397, EC 2.7.7.68). Catalysed by 2-phospho-L-lactate/phosphoenolpyruvate guanylyltransferase: Mycch_1858.
4. (2S)-Lactyl-2-diphospho-5'-guanosine + 7,8-Didemethyl-8-hydroxy-5-deazariboflavin => Coenzyme F420-0. 7,8-Didemethyl-8-hydroxy-5-deazariboflavin + (2S)-Lactyl-2-diphospho-5'-guanosine <=> Coenzyme F420-0 + GMP (R09398, EC 2.7.8.28). Catalysed by LPPG:FO 2-phospho-L-lactate transferase: Mycch_1342.
5. Coenzyme F420-0 => Coenzyme F420-1. Coenzyme F420-0 + GTP + L-Glutamate <=> Coenzyme F420-1 + GDP + Orthophosphate (R09399, EC 6.3.2.31). Catalysed by dehydro coenzyme F420 reductase / coenzyme F420-0:L-glutamate ligase / coenzyme F420-1:gamma-L-glutamate ligase: Mycch_1341.
6. Coenzyme F420-1 => Coenzyme F420. Coenzyme F420-1 + GTP + L-Glutamate <=> Coenzyme F420 + GDP + Orthophosphate (R09400, EC 6.3.2.34). Catalysed by dehydro coenzyme F420 reductase / coenzyme F420-0:L-glutamate ligase / coenzyme F420-1:gamma-L-glutamate ligase: Mycch_1341.

Reaction sequence 3 (genes listed for only part of it):
1. D-Ribulose 5-phosphate + Formaldehyde => D-arabino-Hex-3-ulose 6-phosphate. Reaction R05338. No gene is listed for this step.
2. D-arabino-Hex-3-ulose 6-phosphate => D-Fructose 6-phosphate. Reaction R05339. No gene is listed for this step.
3. D-Fructose 6-phosphate => D-Fructose 1,6-bisphosphate. ATP + D-Fructose 6-phosphate <=> ADP + D-Fructose 1,6-bisphosphate (R00756, EC 2.7.1.11). Catalysed by 6-phosphofructokinase 2: Mycch_1504; ATP-dependent phosphofructokinase / diphosphate-dependent phosphofructokinase: Mycch_1833.
4. D-Fructose 1,6-bisphosphate <=> D-Glyceraldehyde 3-phosphate. D-Fructose 1,6-bisphosphate <=> Glycerone phosphate + D-Glyceraldehyde 3-phosphate (R01068, EC 4.1.2.13). Catalysed by fructose-bisphosphate aldolase, class I: Mycch_2588; fructose-bisphosphate aldolase, class II: Mycch_0434.

Further reactions:
- Glycine => L-Serine. 5,10-Methylenetetrahydrofolate + Glycine + H2O <=> Tetrahydrofolate + L-Serine (R00945, EC 2.1.2.1). Catalysed by glycine hydroxymethyltransferase: Mycch_4068.
- 2-Phospho-D-glycerate <=> Phosphoenolpyruvate. 2-Phospho-D-glycerate <=> Phosphoenolpyruvate + H2O (R00658, EC 4.2.1.11). Catalysed by enolase 1/2/3: Mycch_4168.
- Phosphoenolpyruvate => Oxaloacetate. Orthophosphate + Oxaloacetate <=> H2O + Phosphoenolpyruvate + CO2 (R00345, EC 4.1.1.31). Catalysed by phosphoenolpyruvate carboxylase: Mycch_2433.
- Acetate <=> Acetyl phosphate. ATP + Acetate <=> ADP + Acetyl phosphate (R00315, EC 2.7.2.1). Catalysed by acetate kinase: Mycch_0473.
- Acetyl phosphate <=> Acetyl-CoA. Acetyl-CoA + Orthophosphate <=> CoA + Acetyl phosphate (R00230, EC 2.3.1.8). Catalysed by phosphate acetyltransferase: Mycch_0472.
- Acetate <=> Acetyl-CoA. ATP + Acetate + CoA <=> AMP + Diphosphate + Acetyl-CoA (R00235, EC 6.2.1.1). Catalysed by acetyl-CoA synthetase: Mycch_1012, Mycch_4782.
- Phosphoenolpyruvate => (2R)-O-Phospho-3-sulfolactate. (2R)-O-Phospho-3-sulfolactate <=> Sulfite + Phosphoenolpyruvate (R07476, EC 4.4.1.19). Catalysed by phosphosulfolactate synthase: Mycch_5452, Mycch_5966.
- D-Fructose 1,6-bisphosphate => D-Fructose 6-phosphate. D-Fructose 1,6-bisphosphate + H2O <=> D-Fructose 6-phosphate + Orthophosphate (R00762, EC 3.1.3.11). Catalysed by fructose-1,6-bisphosphatase II: Mycch_4062.
- Methane => Methanol. Methane + Hydroquinone + Oxygen <=> Methanol + Quinone + H2O (R09518, EC 1.14.18.3). Catalysed by methane monooxygenase subunit A: Mycch_5910; methane/ammonia monooxygenase subunit B: Mycch_5909; methane/ammonia monooxygenase subunit C: Mycch_5911.
- L-Serine => 5,10-Methylenetetrahydromethanopterin. L-Serine + 5,6,7,8-Tetrahydromethanopterin <=> 5,10-Methylenetetrahydromethanopterin + Glycine + H2O (R09099, EC 2.1.2.1). Catalysed by glycine hydroxymethyltransferase: Mycch_4068.
- 2-Phospho-D-glycerate <=> 3-Phospho-D-glycerate (R01518, EC 5.4.2.11). Catalysed by 2,3-bisphosphoglycerate-dependent phosphoglycerate mutase: Mycch_0602.
- Phosphoenolpyruvate => Enolpyruvoyl-2-diphospho-5'-guanosine. Phosphoenolpyruvate + GTP <=> Enolpyruvoyl-2-diphospho-5'-guanosine + Diphosphate (R12646, EC 2.7.7.105). Catalysed by 2-phospho-L-lactate/phosphoenolpyruvate guanylyltransferase: Mycch_1858.
- Enolpyruvoyl-2-diphospho-5'-guanosine + 7,8-Didemethyl-8-hydroxy-5-deazariboflavin => Dehydro coenzyme F420-0. Enolpyruvoyl-2-diphospho-5'-guanosine + 7,8-Didemethyl-8-hydroxy-5-deazariboflavin <=> GMP + Dehydro coenzyme F420-0 (R12648, EC 2.7.8.28). Catalysed by LPPG:FO 2-phospho-L-lactate transferase: Mycch_1342.
- Dehydro coenzyme F420-0 => Coenzyme F420-0. Coenzyme F420-0 + FMN <=> Dehydro coenzyme F420-0 + Reduced FMN (R12720, EC 1.3.8.17). Catalysed by dehydro coenzyme F420 reductase / coenzyme F420-0:L-glutamate ligase / coenzyme F420-1:gamma-L-glutamate ligase: Mycch_1341.
- Formate => CO2. Formate + NAD+ <=> H+ + CO2 + NADH (R00519, EC 1.17.1.9). Catalysed by formate dehydrogenase major subunit: Mycch_0823; formate dehydrogenase iron-sulfur subunit: Mycch_0824.
- Pyruvate => Phosphoenolpyruvate. ATP + Pyruvate + H2O <=> AMP + Phosphoenolpyruvate + Orthophosphate (R00199, EC 2.7.9.2). Catalysed by pyruvate, water dikinase: Mycch_1500.
- Formaldehyde => Formate + Methanol. 2 Formaldehyde + H2O <=> Formate + Methanol (R00614, EC 1.2.98.1). Catalysed by formaldehyde dismutase / methanol dehydrogenase: Mycch_5913.
- S-(Hydroxymethyl)glutathione => S-Formylglutathione. S-(Hydroxymethyl)glutathione + NAD+ <=> S-Formylglutathione + NADH + H+ (R06983, EC 1.1.1.284). Catalysed by S-(hydroxymethyl)glutathione dehydrogenase / alcohol dehydrogenase: Mycch_4525.
- Methylamine => N-Methyl-L-glutamate. Methylamine + L-Glutamate <=> Ammonia + N-Methyl-L-glutamate (R01586, EC 2.1.1.21). Catalysed by methylamine---glutamate N-methyltransferase subunit A: Mycch_4845; methylamine---glutamate N-methyltransferase subunit B: Mycch_4846; methylamine---glutamate N-methyltransferase subunit C: Mycch_4847.

This pathway is Methane metabolism - Mycolicibacterium chubuense.
KEGG pathway mcb00680
Class: Metabolism > Energy metabolism

Modules complete in this genome:
- Serine biosynthesis, glycerate-3P => serine (M00020)
